Pathway: Pentose phosphate pathway - Clavibacter michiganensis subsp. michiganensis
KEGG pathway cmi00030
Organism: Clavibacter michiganensis subsp. michiganensis (Prokaryotes > Bacteria > Actinomycetota > Clavibacter)
Derived from the reference map by orthology, which does not show that the pathway is active here.
Class: Metabolism > Carbohydrate metabolism

[Pentose phosphate pathway (Pentose phosphate cycle) (module M00004, complete in this genome)]
1. beta-D-Glucose 6-phosphate => D-Glucono-1,5-lactone 6-phosphate. beta-D-Glucose 6-phosphate + NADP+ <=> D-Glucono-1,5-lactone 6-phosphate + NADPH + H+ (R02736, EC 1.1.1.363, 1.1.1.49). Catalysed by glucose-6-phosphate 1-dehydrogenase: zwfB (CMM_1074), zwfA1 (CMM_1519), zwfA2 (CMM_1737). Alternatively: beta-D-Glucose 6-phosphate + NAD+ <=> D-Glucono-1,5-lactone 6-phosphate + NADH + H+ (R10907, EC 1.1.1.363). Catalysed by glucose-6-phosphate 1-dehydrogenase: zwfB, zwfA1, zwfA2.
2. D-Glucono-1,5-lactone 6-phosphate => 6-Phospho-D-gluconate. D-Glucono-1,5-lactone 6-phosphate + H2O <=> 6-Phospho-D-gluconate (R02035, EC 3.1.1.31). Catalysed by 6-phosphogluconolactonase: pglA (CMM_1739).
3. 6-Phospho-D-gluconate => D-Ribulose 5-phosphate. 6-Phospho-D-gluconate + NADP+ <=> D-Ribulose 5-phosphate + CO2 + NADPH + H+ (R01528, EC 1.1.1.44). Catalysed by 6-phosphogluconate dehydrogenase: gndA1 (CMM_0003), gndA2 (CMM_2272). Alternatively: 6-Phospho-D-gluconate + NAD+ <=> D-Ribulose 5-phosphate + CO2 + NADH + H+ (R10221, EC 1.1.1.343). Catalysed by 6-phosphogluconate dehydrogenase: gndA1, gndA2.
4. D-Ribulose 5-phosphate <=> D-Xylulose 5-phosphate (R01529, EC 5.1.3.1). Catalysed by ribulose-phosphate 3-epimerase: rpeA (CMM_1773).
5. From the product of step 3: D-Ribulose 5-phosphate <=> D-Ribose 5-phosphate. D-Ribose 5-phosphate <=> D-Ribulose 5-phosphate (R01056, EC 5.3.1.6). Catalysed by ribose 5-phosphate isomerase B: rpiB (CMM_0787), rpiA (CMM_1459).
6. D-Ribose 5-phosphate + D-Xylulose 5-phosphate <=> Sedoheptulose 7-phosphate + D-Glyceraldehyde 3-phosphate. Sedoheptulose 7-phosphate + D-Glyceraldehyde 3-phosphate <=> D-Ribose 5-phosphate + D-Xylulose 5-phosphate (R01641, EC 2.2.1.1). Catalysed by transketolase: tktA (CMM_1734).
7. Sedoheptulose 7-phosphate + D-Glyceraldehyde 3-phosphate <=> D-Erythrose 4-phosphate + D-Fructose 6-phosphate (R08575, EC 2.2.1.2). Catalysed by transaldolase: talA (CMM_1735).
8. D-Erythrose 4-phosphate + D-Xylulose 5-phosphate <=> D-Fructose 6-phosphate + D-Glyceraldehyde 3-phosphate. D-Fructose 6-phosphate + D-Glyceraldehyde 3-phosphate <=> D-Erythrose 4-phosphate + D-Xylulose 5-phosphate (R01067, EC 2.2.1.1). Catalysed by transketolase: tktA.
9. D-Fructose 6-phosphate <=> alpha-D-Glucose 6-phosphate. alpha-D-Glucose 6-phosphate <=> D-Fructose 6-phosphate (R13199, EC 5.3.1.9). Catalysed by glucose-6-phosphate isomerase: pgiA (CMM_1736).
10. alpha-D-Glucose 6-phosphate <=> beta-D-Glucose 6-phosphate (R02739, EC 5.3.1.9). Catalysed by glucose-6-phosphate isomerase: pgiA.

[Formaldehyde assimilation, ribulose monophosphate pathway (module M00345, complete in this genome)]
1. D-Ribulose 5-phosphate + Formaldehyde <=> D-arabino-Hex-3-ulose 6-phosphate (R05338, EC 4.1.2.43). Catalysed by 3-hexulose-6-phosphate synthase: sgaH (CMM_1123).
2. D-arabino-Hex-3-ulose 6-phosphate <=> D-Fructose 6-phosphate (R05339, EC 5.3.1.27). Catalysed by 6-phospho-3-hexuloisomerase: CMM_1124.
3. D-Fructose 6-phosphate => D-Fructose 1,6-bisphosphate. ATP + D-Fructose 6-phosphate <=> ADP + D-Fructose 1,6-bisphosphate (R00756, EC 2.7.1.11). Catalysed by ATP-dependent phosphofructokinase / diphosphate-dependent phosphofructokinase: pfkA (CMM_0604).
4. D-Fructose 1,6-bisphosphate <=> D-Glyceraldehyde 3-phosphate. D-Fructose 1,6-bisphosphate <=> Glycerone phosphate + D-Glyceraldehyde 3-phosphate (R01068, EC 4.1.2.13). Catalysed by fructose-bisphosphate aldolase, class II: fbaA (CMM_2226).

[Further reactions]
* D-Ribose 5-phosphate <=> 5-Phospho-alpha-D-ribose 1-diphosphate. ATP + D-Ribose 5-phosphate <=> AMP + 5-Phospho-alpha-D-ribose 1-diphosphate (R01049, EC 2.7.6.1). Catalysed by ribose-phosphate pyrophosphokinase: prsA (CMM_2274).
* D-Xylulose 5-phosphate => D-Glyceraldehyde 3-phosphate. D-Xylulose 5-phosphate + Orthophosphate <=> Acetyl phosphate + D-Glyceraldehyde 3-phosphate + H2O (R01621, EC 4.1.2.9). Catalysed by xylulose-5-phosphate/fructose-6-phosphate phosphoketolase: CMM_0428.
* D-Fructose 6-phosphate <=> D-Fructose 1,6-bisphosphate. Diphosphate + D-Fructose 6-phosphate <=> Orthophosphate + D-Fructose 1,6-bisphosphate (R00764, EC 2.7.1.90). Catalysed by ATP-dependent phosphofructokinase / diphosphate-dependent phosphofructokinase: pfkA.
* D-Fructose 1,6-bisphosphate => D-Fructose 6-phosphate. D-Fructose 1,6-bisphosphate + H2O <=> D-Fructose 6-phosphate + Orthophosphate (R00762, EC 3.1.3.11). Catalysed by fructose-1,6-bisphosphatase II: glpX (CMM_2735).
* alpha-D-Glucose 6-phosphate <=> beta-D-Fructose 6-phosphate (R02740, EC 5.3.1.9). Catalysed by glucose-6-phosphate isomerase: pgiA.
* D-Gluconic acid => 6-Phospho-D-gluconate. ATP + D-Gluconic acid <=> ADP + 6-Phospho-D-gluconate (R01737, EC 2.7.1.12). Catalysed by gluconokinase: gntK (CMM_2907).
* D-Ribose <=> D-Ribose 5-phosphate. ATP + D-Ribose <=> ADP + D-Ribose 5-phosphate (R01051, EC 2.7.1.15). Catalysed by ribokinase: CMM_0350.
* alpha-D-Ribose 1-phosphate <=> D-Ribose 5-phosphate (R01057, EC 5.4.2.2). Catalysed by phosphoglucomutase: pgmA (CMM_0513).
* 2-Deoxy-D-ribose 5-phosphate <=> D-Glyceraldehyde 3-phosphate. 2-Deoxy-D-ribose 5-phosphate <=> D-Glyceraldehyde 3-phosphate + Acetaldehyde (R01066, EC 4.1.2.4). Catalysed by deoxyribose-phosphate aldolase: deoC (CMM_2919).
* Deoxyribose <=> 2-Deoxy-D-ribose 5-phosphate. 2-Deoxy-D-ribose 5-phosphate + ADP <=> Deoxyribose + ATP (R02750, EC 2.7.1.15). Catalysed by ribokinase: CMM_0350.
* D-Ribose 1,5-bisphosphate => 5-Phospho-alpha-D-ribose 1-diphosphate. D-Ribose 1,5-bisphosphate + ATP <=> 5-Phospho-alpha-D-ribose 1-diphosphate + ADP (R06836, EC 2.7.4.23). Catalysed by ribose 1,5-bisphosphokinase: phnN (CMM_0372).

[Modules complete in this genome]
* Formaldehyde assimilation, ribulose monophosphate pathway (M00345)
* Pentose phosphate pathway (Pentose phosphate cycle) (M00004)
* PRPP biosynthesis, ribose-5P => PRPP (M00005)
* Pentose phosphate pathway, oxidative phase, glucose-6P => ribulose-5P (M00006)
* Pentose phosphate pathway, non-oxidative phase, fructose-6P => ribose-5P (M00007)
